Xylene degradation - Bradyrhizobium icense
KEGG pathway bic00622
Organism: Bradyrhizobium icense (Prokaryotes > Bacteria > Alphaproteobacteria > Bradyrhizobium)
Derived from the reference map by orthology, which does not show that the pathway is active here.
Class: Metabolism > Xenobiotics biodegradation and metabolism

Reactions:
2-Hydroxy-2,4-pentadienoate => 4-Hydroxy-2-oxopentanoate. 2-Hydroxy-2,4-pentadienoate + H2O <=> 4-Hydroxy-2-oxopentanoate (R02601, EC 4.2.1.80). Catalysed by 2-keto-4-pentenoate hydratase: LMTR13_06465, LMTR13_30680.
4-Hydroxy-2-oxopentanoate => Pyruvate + Acetaldehyde. Acetaldehyde + Pyruvate <=> 4-Hydroxy-2-oxopentanoate (R00750, EC 4.1.3.39). Catalysed by 4-hydroxy 2-oxovalerate aldolase: LMTR13_06480.
Acetaldehyde <=> Acetyl-CoA. Acetaldehyde + CoA + NAD+ <=> Acetyl-CoA + NADH + H+ (R00228, EC 1.2.1.10). Catalysed by acetaldehyde dehydrogenase: LMTR13_06475.
4-Methylcatechol => 2-Hydroxy-5-methyl-cis,cis-muconic semialdehyde. 4-Methylcatechol + Oxygen <=> 2-Hydroxy-5-methyl-cis,cis-muconic semialdehyde (R05295, EC 1.13.11.2). Catalysed by catechol 2,3-dioxygenase: LMTR13_02750, LMTR13_36615.
2-Hydroxy-5-methyl-cis,cis-muconate <=> 2-Oxo-5-methyl-cis-muconate (R05389, EC 5.3.2.6). Catalysed by 4-oxalocrotonate tautomerase: LMTR13_05180, LMTR13_33080.
2-Oxo-5-methyl-cis-muconate => 2-Hydroxy-cis-hex-2,4-dienoate. 2-Oxo-5-methyl-cis-muconate <=> 2-Hydroxy-cis-hex-2,4-dienoate + CO2 (R05374, EC 4.1.1.77). Catalysed by 2-oxo-3-hexenedioate decarboxylase: LMTR13_06470.
2,3-Dihydroxytoluene => 2-Hydroxy-6-keto-2,4-heptadienoate. 2,3-Dihydroxytoluene + Oxygen <=> 2-Hydroxy-6-keto-2,4-heptadienoate (R04089, EC 1.13.11.2). Catalysed by catechol 2,3-dioxygenase: LMTR13_02750, LMTR13_36615.
